Phagosome - Piliocolobus tephrosceles (Ugandan red Colobus)
KEGG pathway pteh04145
Organism: Piliocolobus tephrosceles (Ugandan red Colobus) (Eukaryotes > Animals > Mammals > Primates)
The steps and any description are KEGG's general ones. This genome's genes are matched to them by orthology.
Class: Cellular Processes > Transport and catabolism

Phagocytosis is the process of taking in relatively large particles by a cell, and is a central mechanism in the tissue remodeling, inflammation, and defense against infectious agents. A phagosome is formed when the specific receptors on the phagocyte surface recognize ligands on the particle surface. After formation, nascent phagosomes progressively acquire digestive characteristics. This maturation of phagosomes involves regulated interaction with the other membrane organelles, including recycling endosomes, late endosomes and lysosomes. The fusion of phagosomes and lysosomes releases toxic products that kill most bacteria and degrade them into fragments. However, some bacteria have strategies to escape the bactericidal mechanisms associated with phagocytosis and survive within host phagocytes.

Interactions and regulation (reference wiring, genes placed by orthology)
Key: -> activation, -| inhibition, => induced expression, =| repressed expression, --- binding, -+- dissociation, ..> indirect effect, -/- lost interaction, ... state change.
the complex of EEA1 + RAB5A/RAB5B/RAB5C --- PIK3C3
the complex of DYNC1H1 group (DYNC1H1, DYNC2H1, DYNC1I2, DYNC1I1, DYNC1LI1, DYNC1LI2) + RAB7A/RAB7B + RILP --- the complex of TUBA8 group (TUBA8, LRRC74B, TUBA1B, TUBA4A, TUBAL3, 111528325 [TUBA], 111529485 [TUBA], 111541532 [TUBA], 111542034 [TUBA], 111542035 [TUBA], 113219534 [TUBA], 113219590 [TUBA], 113223361 [TUBA]) + TUBB4A group (TUBB4A, TUBB, TUBB6, TUBB3, TUBB1, 111530753 [TUBB], 111532042 [TUBB], 111533296 [TUBB], 111536045 [TUBB], 111548566 [TUBB], 113225258 [TUBB])
TUBA8 group --- TUBB4A group

Genes
PIK3C3 (111539704): phosphatidylinositol 3-kinase catalytic subunit type 3 isoform X1 [K00914; EC 2.7.1.137]
PIKFYVE (111547878): 1-phosphatidylinositol 3-phosphate 5-kinase isoform X1 [K00921; EC 2.7.1.150]
PIK3CA (111521403): phosphatidylinositol 4,5-bisphosphate 3-kinase catalytic subunit alpha isoform [K00922; EC 2.7.1.153]
PIK3CB (111523340): phosphatidylinositol 4,5-bisphosphate 3-kinase catalytic subunit beta isoform [K00922; EC 2.7.1.153]
PIK3CD (111544647): phosphatidylinositol 4,5-bisphosphate 3-kinase catalytic subunit delta isoform isoform X1 [K00922; EC 2.7.1.153]
111523743: LOW QUALITY PROTEIN: alkaline phosphatase, placental type-like [K01077; EC 3.1.3.1]
ALPI (111523754): intestinal-type alkaline phosphatase isoform X1 [K01077; EC 3.1.3.1]
ALPL (111547722): alkaline phosphatase, tissue-nonspecific isozyme isoform X1 [K01077; EC 3.1.3.1]
CTSG (111552914): cathepsin G [K01319; EC 3.4.21.20]
ELANE (111534745): neutrophil elastase isoform X1 [K01327; EC 3.4.21.37]
PRTN3 (111535001): myeloblastin [K01350; EC 3.4.21.76]
CTSB (111551353): cathepsin B isoform X2 [K01363; EC 3.4.22.1]
CTSL (111554155): cathepsin L1 [K01365; EC 3.4.22.15]
CTSS (111543624): cathepsin S [K01368; EC 3.4.22.27]
CTSK (111543623): cathepsin K [K01371; EC 3.4.22.38]
CTSD (111520563): cathepsin D [K01379; EC 3.4.23.5]
MMP8 (111540072): neutrophil collagenase [K01402; EC 3.4.24.34]
MMP9 (111530012): matrix metalloproteinase-9 [K01403; EC 3.4.24.35]
DNM3 (111539337): dynamin-3 isoform X1 [K01528; EC 3.6.5.5]
DNM1 (111545878): dynamin-1 isoform X1 [K01528; EC 3.6.5.5]
ATP6V1H (111521061): V-type H+-transporting ATPase subunit H [K02144]
ATP6V1A (111543504): V-type proton ATPase catalytic subunit A [K02145; EC 7.1.2.2]
111549197: LOW QUALITY PROTEIN: V-type proton ATPase catalytic subunit A-like [K02145; EC 7.1.2.2]
ATP6V0D1 (111541349): V-type proton ATPase subunit d 1 [K02146]
ATP6V0D2 (111549714): V-type proton ATPase subunit d 2 [K02146]
ATP6V1B2 (111545665): V-type proton ATPase subunit B, brain isoform [K02147]
ATP6V1B1 (111550590): V-type proton ATPase subunit B, kidney isoform [K02147]
ATP6V1C2 (111531958): V-type H+-transporting ATPase subunit C [K02148]
ATP6V1C1 (111551504): V-type H+-transporting ATPase subunit C [K02148]
ATP6V1D (111519923): V-type H+-transporting ATPase subunit D [K02149]
ATP6V1E1 (111526403): V-type H+-transporting ATPase subunit E [K02150]
ATP6V1E2 (111550447): V-type H+-transporting ATPase subunit E [K02150]
ATP6V1F (111550164): V-type H+-transporting ATPase subunit F [K02151]
ATP6V1G2 (111523944): V-type H+-transporting ATPase subunit G [K02152]
ATP6V1G1 (111550332): V-type H+-transporting ATPase subunit G [K02152]
ATP6V0E1 (111547224): V-type H+-transporting ATPase subunit e [K02153]
111551480: V-type H+-transporting ATPase subunit e [K02153]
TCIRG1 (111522440): V-type proton ATPase 116 kDa subunit a [K02154]
ATP6V0A4 (111524766): V-type proton ATPase 116 kDa subunit a [K02154]
ATP6V0A1 (111537365): V-type proton ATPase 116 kDa subunit a isoform X1 [K02154]
ATP6V0A2 (111538596): V-type proton ATPase 116 kDa subunit a [K02154]
ATP6V0C (111524056): V-type H+-transporting ATPase 16kDa proteolipid subunit [K02155]
111543158: V-type H+-transporting ATPase 16kDa proteolipid subunit [K02155]
111555320: V-type H+-transporting ATPase 16kDa proteolipid subunit [K02155]
PIK3R1 (111539891): phosphatidylinositol 3-kinase regulatory subunit alpha isoform X1 [K02649]
PIK3R3 (111548774): phosphatidylinositol 3-kinase regulatory subunit gamma [K02649]
PIK3R2 (111554247): phosphatidylinositol 3-kinase regulatory subunit beta [K02649]
ATP6V0B (111548737): V-type H+-transporting ATPase 21kDa proteolipid subunit [K03661]
ATP6AP1 (111533947): V-type H+-transporting ATPase S1 subunit [K03662]
C3 (111522637): complement C3 [K03990]
111537762: mannose-binding lectin [K03991]
MBL2 (111551336): mannose-binding protein C [K03991]
CR1 (111531168): complement receptor type 1 [K04011]
CD14 (111528037): monocyte differentiation antigen CD14 [K04391]
RAC1 (111530500): ras-related C3 botulinum toxin substrate 1 [K04392]
DCTN1 (111523453): dynactin subunit 1 isoform X1 [K04648]
THBS2 (111530915): thrombospondin-2 [K04659]
THBS4 (111544433): thrombospondin-4 isoform X1 [K04659]
COMP (111554211): cartilage oligomeric matrix protein isoform X1 [K04659]
CFTR (111553406): cystic fibrosis transmembrane conductance regulator [K05031; EC 5.6.1.6]
111545997: neutrophil defensin 4-like [K05230]
TLR1 (111550910): toll-like receptor 1 [K05398]
TAP1 (111528122): antigen peptide transporter 1 isoform X1 [K05653; EC 7.4.2.14]
TAP2 (111528120): antigen peptide transporter 2 isoform X1 [K05654; EC 7.4.2.14]
111526135: actin, cytoplasmic 2-like [K05692]
ACTB (111530610): actin, cytoplasmic 1 [K05692]
111533492: actin, cytoplasmic 1 [K05692]
ACTG1 (111542306): actin, cytoplasmic 2 [K05692]
111546247: actin, cytoplasmic 1-like [K05692]
111552124: actin, cytoplasmic 2 [K05692]
113225257: actin, cytoplasmic 2 [K05692]
ITGB1 (111546659): integrin beta-1 [K05719]
SYK (111528531): tyrosine-protein kinase SYK isoform X1 [K05855; EC 2.7.10.2]
CD36 (111552397): platelet glycoprotein 4 [K06259]
ITGAM (111525626): integrin alpha-M isoform X1 [K06461]
111525035: LOW QUALITY PROTEIN: low affinity immunoglobulin gamma Fc region receptor III-like [K06463]
ITGB2 (111526930): integrin beta-2 [K06464]
FCGR2A (111525036): low affinity immunoglobulin gamma Fc region receptor II-a isoform X1 [K06472]
ITGA2 (111541653): integrin alpha-2 isoform X1 [K06481]
ITGA5 (111541902): integrin alpha-5 [K06484]
ITGAV (111542813): integrin alpha-V isoform X1 [K06487]
ITGB3 (111526557): integrin beta-3 isoform X1 [K06493]
CD63 (111541882): CD63 antigen [K06497]
FCGR1A (111543589): high affinity immunoglobulin gamma Fc receptor I isoform X1 [K06498]
FCAR (111530241): immunoglobulin alpha Fc receptor isoform X1 [K06513]
LAMP2 (111535928): lysosome-associated membrane glycoprotein 2 isoform X1 [K06528]
113221047: lysosome-associated membrane glycoprotein 1-like [K06528]
MSR1 (111547406): macrophage scavenger receptor types I and II isoform X1 [K06558]
MRC2 (111526572): C-type mannose receptor 2 [K06560]
PLA2R1 (111546177): secretory phospholipase A2 receptor [K06560]
MRC1 (111550052): macrophage mannose receptor 1 [K06560]
111522618: LOW QUALITY PROTEIN: CD209 antigen [K06563]
113219586: CD209 antigen-like protein 2 [K06563]
113223271: CD209 antigen-like protein 2 [K06563]
113223273: CD209 antigen-like protein 2 [K06563]
113223276: CD209 antigen-like protein 2 [K06563]
ITGB5 (111544514): integrin beta-5 isoform X1 [K06588]
111525936: mamu class I histocompatibility antigen, alpha chain F [K06751]
111527830: patr class I histocompatibility antigen, alpha chain E [K06751]
111527873: uncharacterized protein LOC111527873 [K06751]
111531230: HLA class I histocompatibility antigen, B alpha chain-like [K06751]
111532532: HLA class I histocompatibility antigen, alpha chain G-like [K06751]
111532737: LOW QUALITY PROTEIN: patr class I histocompatibility antigen, B-2 alpha chain [K06751]
111533914: patr class I histocompatibility antigen, A-126 alpha chain isoform X1 [K06751]
111534256: saoe class I histocompatibility antigen, A alpha chain-like [K06751]
111534983: class I histocompatibility antigen, Gogo-C*0203 alpha chain-like [K06751]
113220632: saoe class I histocompatibility antigen, A alpha chain-like [K06751]
111528117: HLA class II histocompatibility antigen, DM beta chain [K06752]
111528118: HLA class II histocompatibility antigen, DM alpha chain isoform X1 [K06752]
111528121: HLA class II histocompatibility antigen, DO beta chain [K06752]
111528969: mamu class II histocompatibility antigen, DR alpha chain [K06752]
111531072: HLA class II histocompatibility antigen, DO alpha chain isoform X1 [K06752]
111531076: HLA class II histocompatibility antigen, DP beta 1 chain [K06752]
111533291: HLA class II histocompatibility antigen, DRB1-4 beta chain isoform X1 [K06752]
111534655: HLA class II histocompatibility antigen, DQ alpha 1 chain-like [K06752]
111534740: HLA class II histocompatibility antigen, DRB1-16 beta chain-like [K06752]
111535151: HLA class II histocompatibility antigen, DQ beta 1 chain isoform X1 [K06752]
111535152: HLA class II histocompatibility antigen, DQ alpha 2 chain [K06752]
111535153: HLA class II histocompatibility antigen, DRB1-4 beta chain [K06752]
111535155: HLA class II histocompatibility antigen, DRB1-9 beta chain [K06752]
111535157: LOW QUALITY PROTEIN: HLA class II histocompatibility antigen, DQ beta 1 chain [K06752]
111542902: HLA class II histocompatibility antigen, DP alpha 1 chain isoform X1 [K06752]
111542904: uncharacterized protein LOC111542904 [K06752]
SEC61G (111555733): protein transport protein Sec61 subunit gamma [K07342]
111528325: tubulin alpha-3 chain-like [K07374]
111529485: tubulin alpha-1A chain [K07374]
TUBA8 (111530477): tubulin alpha-8 chain isoform X1 [K07374]
LRRC74B (111530655): LOW QUALITY PROTEIN: leucine-rich repeat-containing protein 74B [K07374]
111541532: tubulin alpha-3 chain [K07374]
111542034: tubulin alpha-1A chain [K07374]
111542035: tubulin alpha-1C chain [K07374]
TUBA1B (111542037): tubulin alpha-1B chain [K07374]
TUBA4A (111548887): tubulin alpha-4A chain [K07374]
TUBAL3 (111554861): tubulin alpha chain-like 3 isoform X1 [K07374]
113219534: tubulin alpha-3 chain [K07374]
113219590: tubulin alpha-3 chain [K07374]
113223361: tubulin alpha-3 chain [K07374]
TUBB4A (111522660): tubulin beta-4A chain [K07375]
TUBB (111527851): tubulin beta chain [K07375]
111530753: tubulin beta-8 chain-like isoform X1 [K07375]
111532042: tubulin beta-4B chain [K07375]
111533296: tubulin beta-8 chain [K07375]
111536045: tubulin beta-4A chain-like [K07375]
111548566: tubulin beta-2B chain [K07375]
TUBB6 (111553553): tubulin beta-6 chain isoform X1 [K07375]
TUBB3 (111553873): tubulin beta-3 chain isoform X1 [K07375]
TUBB1 (111555679): tubulin beta-1 chain [K07375]
113225258: tubulin beta-2A chain [K07375]
RAC2 (111549042): ras-related C3 botulinum toxin substrate 2 [K07860]
RAB27A (111553654): ras-related protein Rab-27A [K07885]
RAB27B (111546872): ras-related protein Rab-27B [K07886]
RAB5A (111539482): ras-related protein Rab-5A [K07887]
RAB5B (111541869): ras-related protein Rab-5B [K07888]
RAB5C (111537377): ras-related protein Rab-5C [K07889]
RAB7A (111544916): ras-related protein Rab-7a [K07897; EC 3.6.5.2]
RAB7B (111522732): ras-related protein Rab-7b [K07898]
CYBA (111553835): cytochrome b-245 light chain [K08009]
NCF2 (111536947): neutrophil cytosol factor 2 isoform X1 [K08010]
NCF1 (111547038): neutrophil cytosol factor 1 isoform X1 [K08011]
NCF4 (111549050): neutrophil cytosol factor 4 isoform X1 [K08012]
CANX (111527410): calnexin [K08054]
111523056: LOW QUALITY PROTEIN: calreticulin-like [K08057]
CALR (111523829): calreticulin [K08057]
PIK3R4 (111539511): phosphoinositide 3-kinase regulatory subunit 4 isoform X1 [K08333; EC 2.7.11.1]
BECN1 (111537346): beclin-1 isoform X1 [K08334]
BECN2 (111545301): beclin-2 [K08334]
ATG12 (111530352): LOW QUALITY PROTEIN: ubiquitin-like protein ATG12 [K08336]
ATG7 (111546916): ubiquitin-like modifier-activating enzyme ATG7 [K08337]
ATG5 (111538527): autophagy protein 5 isoform X1 [K08339]
GABARAP (111521290): GABA(A) receptor-associated protein [K08341]
GABARAPL1 (111528485): GABA(A) receptor-associated protein [K08341]
111528653: GABA(A) receptor-associated protein [K08341]
111550541: GABA(A) receptor-associated protein [K08341]
GABARAPL2 (111552513): GABA(A) receptor-associated protein [K08341]
ATG4D (111527704): cysteine protease ATG4 [K08342; EC 3.4.22.-]
ATG4C (111528270): cysteine protease ATG4 [K08342; EC 3.4.22.-]
ATG4B (111528385): cysteine protease ATG4 [K08342; EC 3.4.22.-]
ATG4A (111536624): cysteine protease ATG4 [K08342; EC 3.4.22.-]
ATG3 (111543299): ubiquitin-like-conjugating enzyme ATG3 [K08343]
STX7 (111554879): syntaxin-7 isoform X1 [K08488]
STX18 (111539136): syntaxin 18 [K08492]
111521743: synaptosomal-associated protein 23 [K08508]
111529150: synaptosomal-associated protein 23 [K08508]
113219846: synaptosomal-associated protein 23 [K08508]
VAMP7 (111527397): vesicle-associated membrane protein 7 isoform X1 [K08515]
SEC22B (111549570): vesicle transport protein SEC22 [K08517]
OLR1 (111528486): oxidized low-density lipoprotein receptor 1 [K08763]
SEC61B (111536427): protein transport protein Sec61 subunit beta [K09481]
COLEC12 (111553607): collectin sub-family member 12 [K10062]
SFTPD (111537761): pulmonary surfactant-associated protein D [K10068]
CLEC7A (111526608): C-type lectin domain family 7 member A isoform X1 [K10074]
M6PR (111526612): cation-dependent mannose-6-phosphate receptor isoform X1 [K10089]
FCN1 (111523962): ficolin [K10104]
FCN2 (111523988): ficolin [K10104]
FCN3 (111547525): ficolin [K10104]
TLR2 (111553190): toll-like receptor 2 [K10159]
TLR4 (111550322): toll-like receptor 4 [K10160]
TLR6 (111550909): toll-like receptor 6 [K10169]
DYNC1H1 (111538161): cytoplasmic dynein 1 heavy chain 1 [K10413]
DYNC2H1 (111539980): cytoplasmic dynein 2 heavy chain 1 isoform X1 [K10414]
DYNC1I2 (111522126): cytoplasmic dynein 1 intermediate chain 2 isoform X1 [K10415]
DYNC1I1 (111552390): cytoplasmic dynein 1 intermediate chain 1 isoform X1 [K10415]
DYNC1LI1 (111526516): cytoplasmic dynein 1 light intermediate chain 1 [K10416]
DYNC1LI2 (111541321): cytoplasmic dynein 1 light intermediate chain 2 isoform X1 [K10416]
DYNC2LI1 (111528867): cytoplasmic dynein 2 light intermediate chain 1 isoform X1 [K10417]
DYNLL2 (111537625): dynein light chain 2, cytoplasmic [K10418]
DYNLL1 (111537686): dynein light chain 1, cytoplasmic [K10418]
111541119: dynein light chain 1, cytoplasmic-like [K10418]
DYNLRB1 (111548163): dynein light chain roadblock-type 1 isoform X1 [K10419]
DYNLRB2 (111552540): dynein light chain roadblock-type 2 isoform X1 [K10419]
DYNLT3 (111536320): dynein light chain Tctex-type 3 [K10420]
DYNLT1 (111538583): dynein light chain Tctex-type 1 isoform X1 [K10420]
111539148: dynein light chain Tctex-type 1-like [K10420]
DCTN2 (111541809): dynactin subunit 2 isoform X1 [K10424]
DCTN3 (111536789): dynactin subunit 3 isoform X1 [K10425]
DCTN4 (111552697): dynactin subunit 4 isoform X1 [K10426]
DCTN5 (111524211): dynactin subunit 5 [K10427]
DCTN6 (111544159): dynactin subunit 6 [K10428]
MAP1LC3C (111545183): microtubule-associated proteins 1A/1B light chain 3C [K10435]
111546653: microtubule-associated proteins 1A/1B light chain 3B [K10435]
MAP1LC3A (111548165): microtubule-associated proteins 1A/1B light chain 3A [K10435]
MAP1LC3B (111553864): microtubule-associated proteins 1A/1B light chain 3B [K10435]
113219740: microtubule-associated proteins 1A/1B light chain 3B [K10435]
MPO (111537628): myeloperoxidase [K10789; EC 1.11.2.2]
SEC61A1 (111544878): protein transport protein Sec61 subunit alpha [K10956]
SEC61A2 (111550055): protein transport protein Sec61 subunit alpha [K10956]
ANPEP (111522928): aminopeptidase N [K11140; EC 3.4.11.2]
HGS (111542297): hepatocyte growth factor-regulated tyrosine kinase substrate [K12182]
EEA1 (111550643): early endosome antigen 1 [K12478]
FCGR2B (111533804): low affinity immunoglobulin gamma Fc region receptor II-b isoform X2 [K12560]
NOS1 (111537519): nitric oxide synthase, brain isoform X1 [K13240; EC 1.14.13.39]
STX4 (111525708): syntaxin-4 isoform X1 [K13502]
VAMP2 (111527029): vesicle-associated membrane protein 2 [K13504]
VAMP3 (111544625): vesicle-associated membrane protein 3 [K13505]
STX12 (111547618): syntaxin-12 isoform X1 [K13813]
CORO1A (111525710): coronin-1A [K13882]
RILP (111521221): Rab-interacting lysosomal protein [K13883]
MARCO (111521674): macrophage receptor with collagenous structure [K13884]
SCARB1 (111552064): scavenger receptor class B member 1 isoform X1 [K13885]
111535255: lysozyme C [K13915; EC 3.2.1.17]
113222907: lysozyme C [K13915; EC 3.2.1.17]
ALB (111531295): serum albumin [K16141]
ACTR1A (111538847): alpha-centractin [K16575]
ACTR1B (111542214): beta-centractin isoform X1 [K16575]
ACTR10 (111554850): actin-related protein 10 [K16576]
THBS1 (111524230): thrombospondin-1 [K16857]
LTF (111555392): lactotransferrin [K17283; EC 3.4.21.-]
ATG16L1 (111523752): autophagy-related protein 16-1 [K17890]
RUBCN (111544352): run domain Beclin-1 interacting and cysteine-rich containing protein [K19330]
OSBPL2 (111520464): oxysterol-binding protein-related protein 1/2 [K20174]
OSBPL1A (111539760): oxysterol-binding protein-related protein 1/2 [K20174]
VPS11 (111540229): vacuolar protein sorting-associated protein 11 [K20179]
VPS16 (111548082): vacuolar protein sorting-associated protein 16 [K20180]
VPS18 (111531148): vacuolar protein sorting-associated protein 18 [K20181]
VPS33A (111547162): vacuolar protein sorting-associated protein 33A [K20182]
113223421: Vam6/Vps39-like protein vacuolar protein sorting-associated protein 39 [K20183]
VPS41 (111552241): vacuolar protein sorting-associated protein 41 [K20184]
MON1B (111552516): vacuolar fusion protein MON1 [K20195]
MON1A (111555480): vacuolar fusion protein MON1 [K20195]
ATG16L2 (111540879): autophagy-related protein 16-2 [K20868]
LCN2 (111545884): lipocalin 2 [K21129]
UVRAG (111540819): UV radiation resistance-associated gene protein [K21249]
CYBB (111536296): cytochrome b-245 heavy chain [K21421; EC 1.-.-.-]
HVCN1 (111536780): voltage-gated hydrogen channel 1 isoform X1 [K22644]
DNM2 (111527739): dynamin-2 isoform X1 [K23484; EC 3.6.5.5]
AZU1 (111534148): azurocidin [K24665]
BPI (111553289): bactericidal permeability-increasing protein [K25374]
TIMD4 (111547147): T-cell immunoglobulin and mucin domain-containing protein 4 [K26936]
111524599: vacuolar fusion protein CCZ1, animal type [K27045]
GAPVD1 (111545928): GTPase-activating protein and VPS9 domain-containing protein 1 [K27566]
